Organism: Homo sapiens

Predicted complexes listed under this subunit:
- RCN2, [this subunit], PTRH1 [hu.MAP]
- [this subunit], PTRH1 [hu.MAP, hu.MAP3]
- [this subunit], PTRH1, PRSS50 [hu.MAP3]
- [this subunit], DNAJC21, PTRH1 [hu.MAP2]

Subunit: RCN1